KBase model GCF_000242935.2: Fatty acid biosynthesis
Organism: Opitutaceae bacterium TAV5
36 reactions and 29 genes.
The model file names no subsystems; reactions are grouped by the subsystem or pathway that their identifiers have in BiGG, VMH, KEGG or MetaCyc, so a group may be only a fragment of its pathway.

1. Butyryl-[acyl-carrier protein]:malonyl-CoA C-acyltransferase(decarboxylating, oxoacyl- and enoyl-reducing and thioester-hydrolysing) (rxn05353_c0), EC 1.3.1.10
   NADPH + 2 H+ + But-2-enoyl-[acyl-carrier protein] -> NADP + Butyryl-ACP  (cytosol)
   Genes: OPIT5_RS27410
   KEGG R04430

2. butyryl-[acyl-carrier protein]:malonyl-[acyl-carrier-protein] C-acyltransferase (decarboxylating) (rxn05346_c0), EC 2.3.1.179, 2.3.1.180, 2.3.1.41
   Butyryl-ACP + Malonyl-acyl-carrierprotein- -> CO2 + 3-Oxohexanoyl-[acp] + ACP  (cytosol)
   Genes: (OPIT5_RS02745 and OPIT5_RS30350 and OPIT5_RS28295 and OPIT5_RS28760) or OPIT5_RS14100
   KEGG R04952

3. (3R)-3-Hydroxyhexanoyl-[acyl-carrier-protein]:NADP+ oxidoreductase (rxn05337_c0), EC 1.1.1.100, 2.3.1.85, 2.3.1.86
   NADP + D-3-Hydroxyhexanoyl-[acp] <-> NADPH + 3-Oxohexanoyl-[acp]  (cytosol)
   Genes: OPIT5_RS21380 and OPIT5_RS28945 and OPIT5_RS14965 and OPIT5_RS10615 and OPIT5_RS22320 and OPIT5_RS05725 and OPIT5_RS24285 and OPIT5_RS24440 and OPIT5_RS13965 and OPIT5_RS14935 and OPIT5_RS15555 and OPIT5_RS25460 and OPIT5_RS25675 and OPIT5_RS22265 and OPIT5_RS28635
   KEGG R04953

4. [Acyl-carrier-protein] acetyltransferase (rxn05458_c0)
   CoA + H+ + hexadecanoyl-acp <-> Palmitoyl-CoA + ACP  (cytosol)
   Genes: OPIT5_RS07050

5. Malonyl-CoA:[acyl-carrier-protein] S-malonyltransferase (rxn05465_c0), EC 2.3.1.39, 2.3.1.85, 2.3.1.86
   H+ + Malonyl-CoA + ACP <-> CoA + Malonyl-acyl-carrierprotein-  (cytosol)
   Genes: OPIT5_RS07050
   KEGG R01626

6. hexanoyl-[acyl-carrier protein]:malonyl-[acyl-carrier-protein] C-acyltransferase (decarboxylating) (rxn05350_c0), EC 2.3.1.179, 2.3.1.180, 2.3.1.41
   H+ + Hexanoyl-ACP + Malonyl-acyl-carrierprotein- -> CO2 + 3-oxooctanoyl-acp + ACP  (cytosol)
   Genes: (OPIT5_RS02745 and OPIT5_RS30350 and OPIT5_RS28295 and OPIT5_RS28760) or OPIT5_RS14100
   KEGG R04957

7. (3R)-3-Hydroxyoctanoyl-[acyl-carrier-protein]:NADP+ oxidoreductase (rxn05341_c0), EC 1.1.1.100, 2.3.1.85, 2.3.1.86
   NADP + (R)-3-Hydroxyoctanoyl-[acyl-carrier protein] <-> NADPH + H+ + 3-oxooctanoyl-acp  (cytosol)
   Genes: OPIT5_RS21380 and OPIT5_RS28945 and OPIT5_RS14965 and OPIT5_RS28635 and OPIT5_RS10615 and OPIT5_RS22320 and OPIT5_RS24285 and OPIT5_RS05725 and OPIT5_RS24440 and OPIT5_RS14935 and OPIT5_RS13965 and OPIT5_RS15555 and OPIT5_RS25460 and OPIT5_RS25675 and OPIT5_RS22265
   KEGG R04536

8. acetyl-CoA:[acyl-carrier-protein] S-acetyltransferase (rxn05349_c0), EC 2.3.1.179, 2.3.1.180, 2.3.1.38
   Acetyl-CoA + ACP <-> CoA + Acetyl-ACP  (cytosol)
   Genes: OPIT5_RS02745 and OPIT5_RS30350 and OPIT5_RS28295 and OPIT5_RS28760
   KEGG R01624

9. Acyl-[acyl-carrier-protein]:malonyl-[acyl-carrier-protein] C-acyltransferase (decarboxylating) (rxn05347_c0), EC 2.3.1.179, 2.3.1.180, 2.3.1.41
   Malonyl-acyl-carrierprotein- + Acetyl-ACP -> CO2 + Acetoacetyl-ACP + ACP  (cytosol)
   Genes: (OPIT5_RS02745 and OPIT5_RS30350 and OPIT5_RS28295 and OPIT5_RS28760) or OPIT5_RS14100
   KEGG R04355

10. (3R)-3-Hydroxybutanoyl-[acyl-carrier protein]:NADP+ oxidoreductase (rxn05339_c0), EC 1.1.1.100, 2.3.1.85, 2.3.1.86
   NADP + (R)-3-Hydroxybutanoyl-[acyl-carrier protein] <-> NADPH + Acetoacetyl-ACP  (cytosol)
   Genes: OPIT5_RS21380 and OPIT5_RS28945 and OPIT5_RS14965 and OPIT5_RS10615 and OPIT5_RS22320 and OPIT5_RS05725 and OPIT5_RS24285 and OPIT5_RS24440 and OPIT5_RS13965 and OPIT5_RS14935 and OPIT5_RS15555 and OPIT5_RS25460 and OPIT5_RS25675 and OPIT5_RS22265 and OPIT5_RS28635
   KEGG R04533

11. fatty-acyl-ACP synthase (n-C14:0ACP), mitochondrial (rxn09436_c0)
   H2O + 2 NADP + CO2 + Myristoyl-ACP + ACP -> 2 NADPH + 2 H+ + Dodecanoyl-ACP + Malonyl-acyl-carrierprotein-  (cytosol)

12. dodecanoyl-[acyl-carrier-protein]:malonyl-[acyl-carrier-protein] C-acyltransferase (decarboxylating) (rxn05345_c0), EC 2.3.1.179, 2.3.1.180, 2.3.1.41
   Dodecanoyl-ACP + Malonyl-acyl-carrierprotein- -> CO2 + 3-oxotetradecanoyl-acp + ACP  (cytosol)
   Genes: (OPIT5_RS02745 and OPIT5_RS30350 and OPIT5_RS28295 and OPIT5_RS28760) or OPIT5_RS14100
   KEGG R04726

13. (3R)-3-Hydroxytetradecanoyl-[acyl-carrier-protein]:NADP+ oxidoreductase (rxn05342_c0), EC 1.1.1.100, 2.3.1.85, 2.3.1.86
   NADP + HMA <-> NADPH + 3-oxotetradecanoyl-acp  (cytosol)
   Genes: OPIT5_RS21380 and OPIT5_RS14965 and OPIT5_RS10615 and OPIT5_RS22320 and OPIT5_RS05725 and OPIT5_RS24285 and OPIT5_RS24440 and OPIT5_RS13965 and OPIT5_RS14935 and OPIT5_RS15555 and OPIT5_RS28945 and OPIT5_RS25460 and OPIT5_RS25675 and OPIT5_RS22265 and OPIT5_RS28635
   KEGG R04566

14. Decanoyl-[acyl-carrier protein]:malonyl-[acyl-carrier-protein] C-acyltransferase (decarboxylating) (rxn05348_c0), EC 2.3.1.179, 2.3.1.180, 2.3.1.41
   Decanoyl-ACP + Malonyl-acyl-carrierprotein- -> CO2 + 3-oxododecanoyl-acp + ACP  (cytosol)
   Genes: (OPIT5_RS02745 and OPIT5_RS30350 and OPIT5_RS28760 and OPIT5_RS28295) or OPIT5_RS14100
   KEGG R04963

15. (3R)-3-Hydroxydodecanoyl-[acyl-carrier-protein]:NADP+ oxidoreductase (rxn05340_c0), EC 1.1.1.100, 2.3.1.85, 2.3.1.86
   NADP + D-3-Hydroxydodecanoyl-[acp] <-> NADPH + 3-oxododecanoyl-acp  (cytosol)
   Genes: OPIT5_RS21380 and OPIT5_RS28945 and OPIT5_RS14965 and OPIT5_RS28635 and OPIT5_RS10615 and OPIT5_RS22320 and OPIT5_RS24285 and OPIT5_RS05725 and OPIT5_RS24440 and OPIT5_RS14935 and OPIT5_RS13965 and OPIT5_RS15555 and OPIT5_RS25460 and OPIT5_RS25675 and OPIT5_RS22265
   KEGG R04964

16. Tetradecanoyl-[acyl-carrier protein]:malonyl-[acyl-carrier-protein] C-acyltransferase (decarboxylating) (rxn05344_c0), EC 2.3.1.179, 2.3.1.180, 2.3.1.41
   Myristoyl-ACP + Malonyl-acyl-carrierprotein- -> CO2 + 3-oxohexadecanoyl-acp + ACP  (cytosol)
   Genes: (OPIT5_RS02745 and OPIT5_RS30350 and OPIT5_RS28295 and OPIT5_RS28760) or OPIT5_RS14100
   KEGG R04968

17. (3R)-3-Hydroxypalmitoyl-[acyl-carrier-protein]:NADP+ oxidoreductase (rxn05336_c0), EC 1.1.1.100, 2.3.1.85, 2.3.1.86
   NADP + R-3-hydroxypalmitoyl-acyl-carrierprotein- <-> NADPH + 3-oxohexadecanoyl-acp  (cytosol)
   Genes: OPIT5_RS21380 and OPIT5_RS14965 and OPIT5_RS10615 and OPIT5_RS22320 and OPIT5_RS05725 and OPIT5_RS24285 and OPIT5_RS24440 and OPIT5_RS13965 and OPIT5_RS14935 and OPIT5_RS15555 and OPIT5_RS28945 and OPIT5_RS25460 and OPIT5_RS25675 and OPIT5_RS22265 and OPIT5_RS28635
   KEGG R04543

18. Octanoyl-[acyl-carrier protein]:malonyl-[acyl-carrier-protein] C-acyltransferase (decarboxylating) (rxn05343_c0), EC 2.3.1.179, 2.3.1.180, 2.3.1.41
   Octanoyl-ACP + Malonyl-acyl-carrierprotein- -> CO2 + 3-oxodecanoyl-acp + ACP  (cytosol)
   Genes: (OPIT5_RS02745 and OPIT5_RS30350 and OPIT5_RS28295 and OPIT5_RS28760) or OPIT5_RS14100
   KEGG R04960

19. (3R)-3-Hydroxydecanoyl-[acyl-carrier-protein]:NADP+ oxidoreductase (rxn05338_c0), EC 1.1.1.100, 2.3.1.85, 2.3.1.86
   NADP + (R)-3-Hydroxydecanoyl-[acyl-carrier protein] <-> NADPH + H+ + 3-oxodecanoyl-acp  (cytosol)
   Genes: OPIT5_RS21380 and OPIT5_RS14965 and OPIT5_RS10615 and OPIT5_RS22320 and OPIT5_RS05725 and OPIT5_RS24285 and OPIT5_RS24440 and OPIT5_RS13965 and OPIT5_RS14935 and OPIT5_RS15555 and OPIT5_RS28945 and OPIT5_RS25460 and OPIT5_RS25675 and OPIT5_RS22265 and OPIT5_RS28635
   KEGG R04534

20. biotin-carboxyl-carrier-protein:carbon-dioxide ligase (ADP-forming) (rxn06672_c0), EC 6.3.4.14
   ATP + H2CO3 + Holo-[carboxylase] <-> ADP + Phosphate + H+ + Carboxybiotin-carboxyl-carrier protein  (cytosol)
   Genes: OPIT5_RS09665 and OPIT5_RS09670 and OPIT5_RS13330 and OPIT5_RS04955
   KEGG R04385

21. Dodecanoyl-[acyl-carrier protein]:malonyl-CoA C-acyltransferase(decarboxylating, oxoacyl- and enoyl-reducing) (rxn05324_c0), EC 1.3.1.9, 2.3.1.86
   NADH + 2 H+ + (2E)-Dodecenoyl-[acp] -> NAD + Dodecanoyl-ACP  (cytosol)
   Genes: OPIT5_RS14250
   KEGG R04724

22. Tetradecanoyl-[acyl-carrier protein]:malonyl-CoA C-acyltransferase(decarboxylating, oxoacyl- and enoyl-reducing and thioester-hydrolysing) (rxn05351_c0), EC 1.3.1.10, 2.3.1.85
   NADPH + 2 H+ + (2E)-Tetradecenoyl-[acp] -> NADP + Myristoyl-ACP  (cytosol)
   Genes: OPIT5_RS27410
   KEGG R04967

23. Decanoyl-[acyl-carrier protein]:malonyl-CoA C-acyltransferase(decarboxylating, oxoacyl- and enoyl-reducing) (rxn05327_c0), EC 1.3.1.9, 2.3.1.86
   NADH + 2 H+ + (2E)-Decenoyl-[acp] -> NAD + Decanoyl-ACP  (cytosol)
   Genes: OPIT5_RS14250
   KEGG R04961

24. Decanoyl-[acyl-carrier protein]:malonyl-CoA C-acyltransferase(decarboxylating, oxoacyl- and enoyl-reducing and thioester-hydrolysing) (rxn05356_c0), EC 1.3.1.10, 2.3.1.85
   NADPH + 2 H+ + (2E)-Decenoyl-[acp] -> NADP + Decanoyl-ACP  (cytosol)
   Genes: OPIT5_RS27410
   KEGG R04962

25. Butyryl-[acyl-carrier protein]:malonyl-CoA C-acyltransferase(decarboxylating, oxoacyl- and enoyl-reducing) (rxn05322_c0), EC 1.3.1.9, 2.3.1.86
   NADH + 2 H+ + But-2-enoyl-[acyl-carrier protein] -> NAD + Butyryl-ACP  (cytosol)
   Genes: OPIT5_RS14250
   KEGG R04429

26. rxn07579 (rxn07579_c0), EC 1.3.1.-, 1.3.1.9
   NADH + H+ + (2E)-Octadecenoyl-[acp] <-> NAD + Stearoyl-[acyl-carrier protein]  (cytosol)
   Genes: OPIT5_RS14250
   KEGG R07765

27. fatty-acid--CoA ligase (hexadecenoate), peroxisomal (rxn09450_c0)
   ATP + CoA + hexadecenoate -> PPi + AMP + Hexadecenoyl-CoA  (cytosol)
   Genes: OPIT5_RS24615 and OPIT5_RS15110

28. Hexanoyl-[acyl-carrier protein]:oxoacyl- and enoyl-reducing and thioester-hydrolysing) (rxn05357_c0), EC 1.3.1.10, 1.3.1.39, 2.3.1.85
   NADPH + H+ + (2E)-Hexenoyl-[acp] -> NADP + Hexanoyl-ACP  (cytosol)
   Genes: OPIT5_RS27410
   KEGG R04956

29. Octanoyl-[acyl-carrier protein]:malonyl-CoA C-acyltransferase(decarboxylating, oxoacyl- and enoyl-reducing) (rxn05325_c0), EC 1.3.1.9, 2.3.1.86
   NADH + H+ + (2E)-Octenoyl-[acp] -> NAD + Octanoyl-ACP  (cytosol)
   Genes: OPIT5_RS14250
   KEGG R04958

30. Palmitate:CoA ligase (AMP-forming) (rxn00947_c0), EC 6.2.1.3
   ATP + CoA + Palmitate -> PPi + AMP + H+ + Palmitoyl-CoA  (cytosol)
   Genes: OPIT5_RS24615 and OPIT5_RS15110
   KEGG R01280

31. Hexadecanoyl-[acyl-carrier protein:malonyl-CoA C-acyltransferase(decarboxylating, oxoacyl- and enoyl-reducing and thioester-hydrolysing) (rxn05354_c0), EC 1.3.1.10, 2.3.1.85
   NADPH + H+ + (2E)-Hexadecenoyl-[acp] -> NADP + hexadecanoyl-acp  (cytosol)
   Genes: OPIT5_RS27410
   KEGG R04970

32. Dodecanoyl-[acyl-carrier protein]: malonyl-CoA C-acyltransferase(decarboxylating, oxoacyl- and enoyl-reducing and thioester-hydrolysing) (rxn05355_c0), EC 1.3.1.10, 1.3.1.39, 2.3.1.85
   NADPH + 2 H+ + (2E)-Dodecenoyl-[acp] -> NADP + Dodecanoyl-ACP  (cytosol)
   Genes: OPIT5_RS27410
   KEGG R04725

33. Hexadecanoyl-[acyl-carrier protein]:malonyl-CoA C-acyltransferase(decarboxylating, oxoacyl- and enoyl-reducing) (rxn05328_c0), EC 1.3.1.9, 2.3.1.86
   NADH + H+ + (2E)-Hexadecenoyl-[acp] -> NAD + hexadecanoyl-acp  (cytosol)
   Genes: OPIT5_RS14250
   KEGG R04969

34. Tetradecanoyl-[acyl-carrier protein]:malonyl-CoA C-acyltransferase(decarboxylating, oxoacyl- and enoyl-reducing) (rxn05323_c0), EC 1.3.1.9, 2.3.1.86
   NADH + 2 H+ + (2E)-Tetradecenoyl-[acp] -> NAD + Myristoyl-ACP  (cytosol)
   Genes: OPIT5_RS14250
   KEGG R04966

35. Octanoyl-[acyl-carrier protein]:malonyl-CoA C-acyltransferase(decarboxylating, oxoacyl- and enoyl-reducing and thioester-hydrolysing) (rxn05352_c0), EC 1.3.1.10, 1.3.1.39, 2.3.1.85
   NADPH + H+ + (2E)-Octenoyl-[acp] -> NADP + Octanoyl-ACP  (cytosol)
   Genes: OPIT5_RS27410
   KEGG R04959

36. Hexanoyl-[acyl-carrier protein]:malonyl-CoA C-acyltransferase(decarboxylating, oxoacyl- and enoyl-reducing) (rxn05326_c0), EC 1.3.1.9, 2.3.1.86
   NADH + H+ + (2E)-Hexenoyl-[acp] -> NAD + Hexanoyl-ACP  (cytosol)
   Genes: OPIT5_RS14250
   KEGG R04955